Organism: Setaria italica
Source: PlantRegMap (part 4 of 4)
Method: promoter scan with the factor's binding motif, no further support

Genes with the motif in their promoter, continued:
Seita.6G183400, Seita.1G068200, Seita.9G323000, Seita.8G142500, Seita.3G106300, Seita.4G055300, Seita.7G187200, Seita.7G008200, Seita.2G029000, Seita.1G182000, Seita.2G149900, Seita.9G510600, Seita.5G156000, Seita.4G162900, Seita.9G381700, Seita.5G185700, Seita.3G403200, Seita.2G165600, Seita.9G004300, Seita.1G305700, Seita.1G355500, Seita.5G343500, Seita.2G234800, Seita.8G166000, Seita.6G169900

Regulon: Seita.1G117800 targets
